AGORA2 Klebsiella michiganensis M1: Unassigned
Organism: Klebsiella michiganensis M1
6 reactions and 11 genes.
Reactions are grouped by the subsystem they have in other AGORA2 strains.

reaction | equation | compartment | EC | gene rule | PMID
Oxaloacetate Decarboxylase | proton + Oxaloacetate → Carbon dioxide + Pyruvate | cytoplasm | 1.1.1.38, 1.1.1.40, 4.1.1.-, 4.1.1.3 | Klebsiella_michiganensis_M1__.RAST.CDS.1891 or Klebsiella_michiganensis_M1__.RAST.CDS.516 or Klebsiella_michiganensis_M1__.RAST.CDS.515 or Klebsiella_michiganensis_M1__.RAST.CDS.1890 or Klebsiella_michiganensis_M1__.RAST.CDS.1889 or Klebsiella_michiganensis_M1__.RAST.CDS.514 | -
Propanoate:CoA ligase (AMP-forming) irreversible | ATP + proton + Propionate → Propinol adenylate + Diphosphate | cytoplasm | - | Klebsiella_michiganensis_M1__.RAST.CDS.1447 | -
Propinol Adenylate:Coa Ligase (AMP-Forming) Ec:6.2.1.17 Ec:6.2.1.1 | Propinol adenylate + Coenzyme A ⇌ AMP + proton + Propanoyl-CoA | cytoplasm | 6.2.1.17 | Klebsiella_michiganensis_M1__.RAST.CDS.1447 | -
ATP:(R)-Glycerate 3-Phosphotransferase Ec:2.7.1.31 | ATP + D-glycerate → 3-Phospho-D-glycerate + ADP + proton | cytoplasm | 2.7.1.31 | Klebsiella_michiganensis_M1__.RAST.CDS.106 or Klebsiella_michiganensis_M1__.RAST.CDS.5594 or Klebsiella_michiganensis_M1__.RAST.CDS.418 | -
Isocitrate:NADP+ Oxidoreductase (Decarboxylating) Ec:1.1.1.42 | Isocitrate + Nicotinamide adenine dinucleotide phosphate ⇌ oxalatosuccinate(3-) + proton + Nicotinamide adenine dinucleotide phosphate - reduced | cytoplasm | 1.1.1.42 | Klebsiella_michiganensis_M1__.RAST.CDS.3274 | -
Oxalosuccinate:NADP+ Oxidoreductase (Decarboxylating) Ec:1.1.1.42 | oxalatosuccinate(3-) + proton → 2-Oxoglutarate + Carbon dioxide | cytoplasm | 1.1.1.42 | Klebsiella_michiganensis_M1__.RAST.CDS.3274 | -

Genes: Klebsiella_michiganensis_M1__.RAST.CDS.1891, Klebsiella_michiganensis_M1__.RAST.CDS.516, Klebsiella_michiganensis_M1__.RAST.CDS.515, Klebsiella_michiganensis_M1__.RAST.CDS.1890, Klebsiella_michiganensis_M1__.RAST.CDS.1889, Klebsiella_michiganensis_M1__.RAST.CDS.514, Klebsiella_michiganensis_M1__.RAST.CDS.3274, Klebsiella_michiganensis_M1__.RAST.CDS.1447, Klebsiella_michiganensis_M1__.RAST.CDS.106, Klebsiella_michiganensis_M1__.RAST.CDS.5594, Klebsiella_michiganensis_M1__.RAST.CDS.418